L-methionine biosynthesis via de novo pathway in Tremella mesenterica

Class: Amino-acid biosynthesis. Proteins placed by automatic annotation (unreviewed entries).

Sub-pathway: L-homoserine from L-aspartate
Step 3 of 3: homoserine dehydrogenase (EC 1.1.1.3). Genes: M231_07538 (A0A4Q1BE06)
  L-homoserine + NADP(+) = L-aspartate 4-semialdehyde + NADPH + H(+) [RHEA:15761]

Not placed at a step:
Other members. Genes: M231_05053 (A0A4Q1BIX8)
